Cytoskeleton organisation > microtubular network > microtubule Tubulin heterodimer formation > gamma-Tubulin Ring Complex (gamma-TuRC) > component GCP2
Quercus lobata, MapMan bin assignment (PLAZA 5.0)

Identifier: 20.1.2.1.2
Parent bin: Cytoskeleton organisation > microtubular network > microtubule Tubulin heterodimer formation > gamma-Tubulin Ring Complex (gamma-TuRC)

Genes assigned to this bin (1):
- LOC115956042 (Spc97 / Spc98 family of spindle pole body (SBP) component)
